eumelanin biosynthesis

Organism: Kalanchoe laxiflora
Source: KlaxifloraCyc enzyme list, placed on PMN pathways by enzyme name (computationally predicted pathway/genome database)

Steps:
1. L-dopachrome => 5,6-dihydroxyindole-2-carboxylate (EC 5.3.3.12; DOPACHROME-DELTA-ISOMERASE-RXN)
   enzyme: L-dopachrome tautomerase, encoded by Kalax.0107s0081, Kalax.0188s0056, Kalax.0423s0016, Kalax.0034s0128, Kalax.0008s0044, Kalax.0281s0004
2. 5,6-dihydroxyindole-2-carboxylate + dioxygen + a reduced two electron carrier => indole-5,6-quinone-2-carboxylate + 2 H2O + an oxidized electron carrier (RXN-11406)
   no enzyme is linked to this step in the database
3. H+ + L-dopachrome => 5,6-dihydroxyindole + CO2 (RXN-11403; spontaneous)
4. 5,6-dihydroxyindole + dioxygen + a reduced two electron carrier => indole-5,6-quinone + 2 H2O + an oxidized electron carrier (RXN-11404)
   no enzyme is linked to this step in the database
5. indole-5,6-quinone + indole-5,6-quinone-2-carboxylate + 5,6-dihydroxyindole-2-carboxylate + 5,6-dihydroxyindole => melanochrome (RXN-11408)
   no enzyme is linked to this step in the database
   follows step 2
6. n melanochrome => eumelanin (RXN-11444)
   no enzyme is linked to this step in the database

Genes (6): Kalax.0107s0081, Kalax.0188s0056, Kalax.0423s0016, Kalax.0034s0128, Kalax.0008s0044, Kalax.0281s0004

Identifier: PWY-6498
Synonyms: melanochrome biosynthesis; melanogenesis
Pathway class: Other Biosynthesis
Evidence in the reference record: computational

Summary (from the reference record of this pathway):
Summary from MetaCyc:

Eumelanin is a common type of melanin pigment, which is found in hair and skin. There are two types of eumelanin, black and brown, which differ by their pattern of polymer bonds. A small amount of black eumelanin in the absence of other pigments causes grey hair, while a small amount of brown eumelanin in the absence of other pigments causes yellow (blond) color hair.

Spectroscopic studies of the biosynthesis of eumelanin showed that it takes place in three chromophoric phases. The first phase corresponds to the formation of the red pigment L-dopachrome (λmax 475 nm) (see L-dopa and L-dopachrome biosynthesis). The second phase corresponds to a purple intermediate, which was designated melanochrome, with a broad absorption maximum at 540 nm, and the third phase is characterized by a general absorption due to eumelanin.

The oxidation of L-dopachrome to melanochrome occurs spontaneously in vitro but has been shown to be under enzymatic control in vivo. L-dopachrome is converted into two compounds - a spontaneous decarboxylation to 5,6-dihydroxyindole, and an enzymatic tautomerization to 5,6-dihydroxyindole-2-carboxylate [PMID 4031539]. Both of these products are then oxidized to quinones, which are polymerized to form melanochrome and eventually eumelanin.

In vertebrates, the pathway involves the activities of three related proteins, all members of the tyrosinase gene family: tyrosinase (HS01248), tyrosinase-related protein 1 (G-11989) and tyrosinase-related protein 2 (G-11991).

The enzymatic activities of tyrosinase and tyrosinase-related protein 2 (L-dopachrome tautomerase) are well established. Tyrosinase is the initial, rate-limiting enzyme of melanogenesis, catalyzing the first two steps from L-tyrosine via L-dopa to dopaquinone, which goes through a series of spontaneous reactions yielding L-dopachrome (see L-dopa and L-dopachrome biosynthesis). Subsequently, the G-11991-encoded L-dopachrome tautomerase converts L-dopachrome into 5,6-dihydroxyindole-2-carboxylate (DHICA).

The role of the third family member, G-11989, is less clear. Despite its structural similarity to Tyr and Dct, the enzymatic function of Tyrp1 is controversial and might be species-specific [PMID 11775055]. A MONOMER-15620 (DHICA oxidase) activity has been demonstrated for the murine G-11989 protein [PMID 8027058, 7813420, 7855068], but in humans HS01248 and not TYRP1 performs this function [PMID 9758418, 11171088]. As Tyr and Tyrp1 are part of the ‘melanogenic complex’ and are known to form heterodimers, it is possible that the main function of human Tyrp1 is to stabilize tyrosinase [PMID 7787879, 9822646, 18042623].

The two products of L-dopachrome oxidation, indole-5,6-quinone and indole-5,6-quinone-2-carboxylate, polymerize to form a mixture of different dimers and trimers, known under the name melanochrome. The polymerization can be induced by the presence of certain metal ions such as Ni2+ or Zn2+, but could also be catalyzed enzymatically by tyrosinase or by peroxidases. Different routes were shown to result in the formation of different compounds. For example, studies using 5,6-dihydroxyindole as substrate found that the predominant product was the 2-2'-linked dimer 2-(5,6-dihydroxy-1H-indol-2-yl)-1H-indole-5,6-diol when metal ions were added, but the 2-4'-linked dimer 2-(5,6-dihydroxy-1H-indol-4-yl)-1H-indole-5,6-diol when tyrosinase was added. When peroxidase was added to the reaction, the 2-4'-linked dimer was still formed, but a third product, the 2-7'-linked dimer 2-(5,6-dihydroxy-1H-indol-7-yl)-1H-indole-5,6-diol was also present. Similarly, when indole-5,6-quinone-2-carboxylate was used as substrate, the predominant product was the 4-4'-linked dimer 4-(2-carboxylato-5,6-dihydroxy-1H-indol-4-yl)-5,6-dihydroxy-1H-indole-2-carboxylate when metal ions were added, but the 4-7'-linked dimer 7-(2-carboxylato-5,6-dihydroxy-1H-indol-4-yl)-5,6-dihydroxy-1H-indole-2-carboxylate when tyrosinase was added.

Defects in TYR result in various forms of albinism. Mutations in TYRP1 in mice result in brown fur, but mutations in the human gene result in a form of oculocutaneous albinism (OCA3).
